A KEGG organism pathway
Organism: Dipodomys merriami (Merriam's kangaroo rat) (Eukaryotes > Animals > Mammals > Rodents)
Genes are placed on KEGG's reference pathway by orthology. The organism may not use every step.
Only part of this genome's gene assignments is listed here.

## Interactions and regulation (reference wiring, genes placed by orthology)
138837703 [NOS1] is linked to Gucy1a1 group (Gucy1a1, Gucy1b1, 138821317 [GUCY1A], 138838819 [GUCY1A], 138812095 [GUCY1B], 138818344 [GUCY1B]) and Hras group (Hras, Kras, Nras, 138818570 [HRAS]) via Nitric oxide.
Hras group activates Braf/Araf/138824822 [RAF1].
Braf/Araf/138824822 [RAF1] activates Map2k1.
Map2k1 activates Mapk1/138841723 [ERK].
Mapk1/138841723 [ERK] activates Pla2g4d group (Pla2g4d, Pla2g4b, Pla2g4e, Pla2g4f, Pla2g4a, 138812174 [PLA2G4], 138812559 [PLA2G4]).
Pla2g4d group is linked to Prkca/Prkcb/Prkcg via Arachidonate.
Prkca/Prkcb/Prkcg is linked to Cacna1a via Calcium cation.
Cacna1a is linked to Calcium cation via Prkca/Prkcb/Prkcg.
Gucy1a1 group is linked to Prkg1/Prkg2 via 3',5'-Cyclic GMP.
Prkg1/Prkg2 activates Ppp1r17.
Ppp1r17 inhibits Ppp2r1a group (Ppp2r1a, Ppp2r1b, Ppp2ca, Ppp2cb).
Ppp2r1a group inhibits Map2k1, Mapk1/138841723 [ERK] and Prkca/Prkcb/Prkcg.
Grid2 is linked to L-Glutamate (relation type not given).
Grm1 is linked to L-Glutamate (relation type not given).
Grm1 activates Gna12 group (Gna12, Gnao1, Gnaz, Gnai1, Gnai2, Gnai3, Gna13) and Gna11/138837019 [GNAQ]/138807567 [GNA11].
Gna11/138837019 [GNAQ]/138807567 [GNA11] activates Plcb2 group (Plcb2, Plcb1, Plcb4, 138806839 [PLCB], 138824260 [PLCB]).
Plcb2 group is linked to Prkca/Prkcb/Prkcg via Diacylglycerol.
Plcb2 group is linked to Itpr1/Itpr2/138816317 [ITPR1] via D-myo-Inositol 1,4,5-trisphosphate.
Gna12 group activates Pla2g4d group.
Gria1/Gria2/Gria3 is linked to L-Glutamate (relation type not given).
Gria1/Gria2/Gria3 activates Lyn.
Lyn activates Prkca/Prkcb/Prkcg.
138812390 [RYR1] is linked to Calcium cation and Cacna1a via Prkca/Prkcb/Prkcg.
Crh activates Crhr1.
Crhr1 activates Gna12 group.
Igf1 activates Igf1r.
Igf1r activates Gna12 group.

## Genes
Prkca (138807392): classical protein kinase C alpha type [K02677; EC 2.7.11.13]
Hras (138813003): GTPase HRas [K02833]
138818570: GTPase HRas [K02833]
Ppp2r1a (138812712): serine/threonine-protein phosphatase 2A regulatory subunit A [K03456]
Ppp2r1b (138838922): serine/threonine-protein phosphatase 2A regulatory subunit A [K03456]
Cacna1a (138817803): voltage-dependent calcium channel P/Q type alpha-1A [K04344]
Gna12 (138834761): guanine nucleotide-binding protein subunit alpha-12 [K04346]
Braf (138809860): B-Raf proto-oncogene serine/threonine-protein kinase [K04365; EC 2.7.11.1]
138824822: RAF proto-oncogene serine/threonine-protein kinase isoform X1 [K04366; EC 2.7.11.1]
Map2k1 (138808865): mitogen-activated protein kinase kinase 1 [K04368; EC 2.7.12.2]
Mapk1 (138808266): mitogen-activated protein kinase 1 [K04371; EC 2.7.11.24]
138841723: mitogen-activated protein kinase 3 [K04371; EC 2.7.11.24]
Ppp2ca (138807917): serine/threonine-protein phosphatase 2A catalytic subunit [K04382; EC 3.1.3.16]
Ppp2cb (138823191): serine/threonine-protein phosphatase 2A catalytic subunit [K04382; EC 3.1.3.16]
Gnao1 (138806908): guanine nucleotide-binding protein G(o) subunit alpha [K04534]
Gnaz (138808328): guanine nucleotide-binding protein G(z) subunit alpha [K04535]
Crhr1 (138830413): corticotropin releasing hormone receptor 1 [K04578]
Grm1 (138818939): metabotropic glutamate receptor 1 [K04603]
Gnai1 (138809620): guanine nucleotide-binding protein G(i) subunit alpha [K04630]
Gnai2 (138815926): guanine nucleotide-binding protein G(i) subunit alpha [K04630]
Gnai3 (138816459): guanine nucleotide-binding protein G(i) subunit alpha [K04630]
138837019: guanine nucleotide-binding protein G(q) subunit alpha [K04634]
138807567: guanine nucleotide-binding protein subunit alpha-11 [K04635]
Gna11 (138813917): guanine nucleotide-binding protein subunit alpha-11 [K04635]
Gna13 (138807400): guanine nucleotide-binding protein subunit alpha-13 [K04639]
138816317: inositol 1,4,5-triphosphate receptor type 1 [K04958]
Itpr1 (138824767): inositol 1,4,5-triphosphate receptor type 1 [K04958]
Itpr2 (138819987): inositol 1,4,5-triphosphate receptor type 2 [K04959]
138812390: ryanodine receptor 1 [K04961]
Igf1r (138842038): insulin-like growth factor 1 receptor [K05087; EC 2.7.10.1]
Gria1 (138824970): glutamate receptor 1 [K05197]
Gria2 (138820881): glutamate receptor 2 [K05198]
Gria3 (138840084): glutamate receptor 3 [K05199]
Grid2 (138826909): glutamate receptor delta-2 subunit [K05207]
Crh (138806250): (RefSeq) corticoliberin [K05256]
Igf1 (138806022): (RefSeq) insulin-like growth factor I isoform X1 [K05459]
Lyn (138805735): tyrosine-protein kinase Lyn [K05854; EC 2.7.10.2]
138806839: phosphatidylinositol phospholipase C, beta [K05858; EC 3.1.4.11]
Plcb2 (138816201): phosphatidylinositol phospholipase C, beta [K05858; EC 3.1.4.11]
Plcb1 (138816730): phosphatidylinositol phospholipase C, beta [K05858; EC 3.1.4.11]
Plcb4 (138816731): phosphatidylinositol phospholipase C, beta [K05858; EC 3.1.4.11]
138824260: phosphatidylinositol phospholipase C, beta [K05858; EC 3.1.4.11]
Prkg1 (138826088): cGMP-dependent protein kinase 1 [K07376; EC 2.7.11.12]
Kras (138820008): GTPase KRas [K07827]
Nras (138816569): GTPase NRas [K07828]
Ppp1r17 (138821777): protein phosphatase 1 regulatory subunit 17 [K08067]
Araf (138840378): A-Raf proto-oncogene serine/threonine-protein kinase [K08845; EC 2.7.11.1]
Gucy1a1 (138820974): guanylate cyclase soluble subunit alpha [K12318; EC 4.6.1.2]
138821317: guanylate cyclase soluble subunit alpha [K12318; EC 4.6.1.2]
138838819: guanylate cyclase soluble subunit alpha [K12318; EC 4.6.1.2]
138812095: guanylate cyclase soluble subunit beta [K12319; EC 4.6.1.2]
138818344: guanylate cyclase soluble subunit beta [K12319; EC 4.6.1.2]
Gucy1b1 (138820975): guanylate cyclase soluble subunit beta [K12319; EC 4.6.1.2]
138837703: nitric oxide synthase 1 isoform X1 [K13240; EC 1.14.13.39]
138812174: cytosolic phospholipase A2 [K16342; EC 3.1.1.4]
138812559: cytosolic phospholipase A2 [K16342; EC 3.1.1.4]
Pla2g4d (138816133): cytosolic phospholipase A2 [K16342; EC 3.1.1.4]
Pla2g4b (138816149): cytosolic phospholipase A2 [K16342; EC 3.1.1.4]
Pla2g4e (138816244): cytosolic phospholipase A2 [K16342; EC 3.1.1.4]
Pla2g4f (138816246): cytosolic phospholipase A2 [K16342; EC 3.1.1.4]
Pla2g4a (138835735): cytosolic phospholipase A2 [K16342; EC 3.1.1.4]
Prkg2 (138820966): cGMP-dependent protein kinase 2 [K19477; EC 2.7.11.12]
Prkcb (138815053): classical protein kinase C beta type [K19662; EC 2.7.11.13]
Prkcg (138812658): classical protein kinase C gamma type [K19663; EC 2.7.11.13]

Name of this pathway: Long-term depression - Dipodomys merriami (Merriam's kangaroo rat)
KEGG pathway dmer04730
Class: Organismal Systems > Nervous system

Cerebellar long-term depression (LTD), thought to be a molecular and cellular basis for cerebellar learning, is a process involving a decrease in the synaptic strength between parallel fiber (PF) and Purkinje cells (PCs) induced by the conjunctive activation of PFs and climbing fiber (CF). Multiple signal transduction pathways have been shown to be involved in this process. Activation of PFs terminating on spines in dendritic branchlets leads to glutamate release and activation of both AMPA and mGluRs. Activation of CFs, which make multiple synaptic contacts on proximal dendrites, also via AMPA receptors, opens voltage-gated calcium channels (VGCCs) and causes a generalized influx of calcium. These cellular signals, generated from two different synaptic origins, trigger a cascade of events culminating in a phosphorylation-dependent, long-term reduction in AMPA receptor sensitivity at the PF-PC synapse. This may take place either through receptor internalization and/or through receptor desensitization.
